Glycine cleavage in Nordella HKS 07

Genome GCF_011046735.1 (Alphaproteobacteria); 5 of 5 orthologous groups present.

- GcvP1, Glycine cleavage system protein P (pyridoxal-binding), N-terminal domain (COG0403; EC 1.4.4.2): G5V57_RS16540 (WP_165168700.1, 968 aa)
- GcvP2, Glycine cleavage system protein P (pyridoxal-binding), C-terminal domain (COG1003; EC 1.4.4.2): G5V57_RS16540 (WP_165168700.1, 968 aa)
- GcvT, Glycine cleavage system protein T (aminomethyltransferase) (COG0404; EC 2.1.2.10): G5V57_RS01050 (WP_165165791.1, 809 aa), G5V57_RS07070 (WP_165166840.1, 979 aa), G5V57_RS07205 (WP_165166867.1, 815 aa), G5V57_RS11125 (WP_165167558.1, 853 aa), G5V57_RS16530 (WP_246737651.1, 374 aa), G5V57_RS19180 (WP_246737705.1, 986 aa), G5V57_RS20115 (WP_165169333.1, 817 aa), G5V57_RS22960 (WP_165169856.1, 794 aa), G5V57_RS25045 (WP_165170474.1, 807 aa), G5V57_RS29000 (WP_165171882.1, 819 aa), G5V57_RS32635 (WP_165173248.1, 804 aa), G5V57_RS32650 (WP_165173254.1, 957 aa)
- GcvH, Glycine cleavage system protein H (lipoate-binding) (COG0509): G5V57_RS16535 (WP_165168699.1, 123 aa)
- Lpd, Dihydrolipoyl dehydrogenase (COG1249; EC 1.8.1.4): G5V57_RS02665 (WP_165166073.1, 730 aa), G5V57_RS06430 (WP_165166721.1, 744 aa), G5V57_RS09600 (WP_165167280.1, 463 aa), G5V57_RS21465 (WP_165169585.1, 661 aa), G5V57_RS21720 (WP_165169630.1, 453 aa), G5V57_RS23735 (WP_165170009.1, 458 aa), G5V57_RS27570 (WP_165171419.1, 479 aa)
